Organism: Acer truncatum
Source: MapMan bin assignment (PLAZA 5.0)

Coat protein II (COPII) coatomer machinery (16):
Atru.chr1.3501, Atru.chr11.2543, Atru.chr11.373, Atru.chr2.153, Atru.chr2.3606, Atru.chr2.719, Atru.chr3.1767, Atru.chr4.2268, Atru.chr4.2946, Atru.chr4.2978, Atru.chr4.2984, Atru.chr5.1020, Atru.chr5.1029, Atru.chr5.2, Atru.chr6.2162, Atru.chr9.1309

Protein cargo receptor activities (13):
Atru.chr2.3704, Atru.chr5.312, Atru.chr13.1422, Atru.chr9.1456, Atru.chr8.317, Atru.chr11.1724, Atru.chr4.2350, Atru.chr4.2336, Atru.chr6.652, Atru.chr6.3410, Atru.chr1.944, Atru.chr6.658, Atru.chr5.1522

Tethering (4):
Atru.chr2.1839, Atru.chr2.617, Atru.chr7.129, Atru.ctg97_1.50

MapMan bin: Vesicle trafficking > ER export trafficking
Identifier: 22.1
Parent bin: Vesicle trafficking
Child terms with annotated genes: Vesicle trafficking > ER export trafficking > Coat protein II (COPII) coatomer machinery (16); Vesicle trafficking > ER export trafficking > protein cargo receptor activities (13); Vesicle trafficking > ER export trafficking > vesicle tethering (4)
